Organism: Chryseobacterium piscicola. Proteins placed by automatic annotation (unreviewed entries).

Sub-pathway: chorismate from D-erythrose 4-phosphate and phosphoenolpyruvate
Step 3 of 7: 3-dehydroquinate dehydratase (EC 4.2.1.10). Genes: aroQ (B0A70_04180, A0A1N7KFM7)
  3-dehydroquinate = 3-dehydroshikimate + H2O [RHEA:21096]
Step 5 of 7: shikimate kinase (EC 2.7.1.71). Genes: aroK (B0A70_09695, A0A1N7MPL2)
  shikimate + ATP = 3-phosphoshikimate + ADP + H(+) [RHEA:13121]
Step 6 of 7: 3-phosphoshikimate 1-carboxyvinyltransferase (EC 2.5.1.19). Genes: B0A70_11035 (A0A1N7NDN4)
  3-phosphoshikimate + phosphoenolpyruvate = 5-O-(1-carboxyvinyl)-3-phosphoshikimate + phosphate [RHEA:21256]
Step 7 of 7: chorismate synthase (EC 4.2.3.5). Genes: aroC (B0A70_00765, A0A1N7MAR2)
  5-O-(1-carboxyvinyl)-3-phosphoshikimate = chorismate + phosphate [RHEA:21020]

Pathway: chorismate biosynthesis (metabolic intermediate biosynthesis) in Chryseobacterium piscicola.
